One subsystem of EMBL GEMs Asaia bogorensis NBRC 16594, a genome-scale metabolic model of Asaia bogorensis NBRC 16594: 24 reactions and 34 genes.
The model file names no subsystems; reactions are grouped by the subsystem or pathway that their identifiers have in BiGG, VMH, KEGG or MetaCyc, so a group may be only a fragment of its pathway.

1. Calcium transport via ABC system, EC 3.6.3.8
   ATP [cytosol] + H2O [cytosol] + Calcium [extracellular space] => ADP [cytosol] + Calcium [cytosol] + H+ [cytosol] + Phosphate [cytosol]

2. Cytochrome oxidase bd (ubiquinol-8: 2 protons) (periplasm)
   2 H+ [cytosol] + 0.5 O2 [cytosol] + Ubiquinol-8 [cytosol] => H2O [cytosol] + Ubiquinone-8 [cytosol] + 2 H+ [periplasm]
   Genes: Asbog_RS04380 and cydB

3. Cytochrome oxidase bo3 (ubiquinol-8: 2.5 protons)
   2.5 H+ [cytosol] + 0.5 O2 [cytosol] + Ubiquinol-8 [cytosol] => H2O [cytosol] + Ubiquinone-8 [cytosol] + 2.5 H+ [extracellular space]
   Genes: cyoB and cyoD and cyoC and cyoA

4. Cytochrome oxidase bo3 (ubiquinol-8: 4 protons) (periplasm)
   4 H+ [cytosol] + 0.5 O2 [cytosol] + Ubiquinol-8 [cytosol] => H2O [cytosol] + Ubiquinone-8 [cytosol] + 4 H+ [periplasm]
   Genes: (cyoB and cyoD and cyoC and cyoA) or (cyoB and cyoD and cyoC and cyoA)

5. Glycerol-3-phosphate dehydrogenase (ubiquinone-8)
   Glycerol 3-phosphate + Ubiquinone-8 => Dihydroxyacetone phosphate + Ubiquinol-8  (cytosol)
   Genes: glpD

6. Glucose dehydrogenase (ubiquinone-8 as acceptor)
   Ubiquinone-8 [cytosol] + D-Glucose [extracellular space] + H2O [extracellular space] => Ubiquinol-8 [cytosol] + D-Gluconate [extracellular space] + H+ [extracellular space]
   Genes: Asbog_RS04450

7. Glucose dehydrogenase (ubiquinone-8 as acceptor) (periplasm)
   Ubiquinone-8 [cytosol] + D-Glucose [periplasm] + H2O [periplasm] => Ubiquinol-8 [cytosol] + D-Gluconate [periplasm] + H+ [periplasm]
   Genes: Asbog_RS04450 or WP_083510913.1

8. D-lactate dehydrogenase
   D-Lactate + Ubiquinone-8 => Pyruvate + Ubiquinol-8  (cytosol)
   Genes: dld

9. Pyruvate oxidase
   H2O + Pyruvate + Ubiquinone-8 => Acetate + CO2 + Ubiquinol-8  (cytosol)
   Genes: Asbog_RS10805

10. L-Lactate dehydrogenase (ubiquinone), EC 1.1.2.3
   L-Lactate + Ubiquinone-8 => Pyruvate + Ubiquinol-8  (cytosol)
   Genes: lldD or Asbog_RS04710

11. L-Lactate dehydrogenase (menaquinone), EC 1.1.2.3
   L-Lactate + Menaquinone 8 => Menaquinol 8 + Pyruvate  (cytosol)
   Genes: lldD or Asbog_RS04710

12. NADH dehydrogenase (menaquinone-8 & 0 protons)
   H+ + Menaquinone 8 + NADH => Menaquinol 8 + NAD+  (cytosol)
   Genes: Asbog_RS09690

13. NADH dehydrogenase (ubiquinone-8 & 3 protons), EC 1.6.5.3
   4 H+ [cytosol] + NADH [cytosol] + Ubiquinone-8 [cytosol] => NAD+ [cytosol] + Ubiquinol-8 [cytosol] + 3 H+ [extracellular space]
   Genes: Asbog_RS11950 and nuoE and nuoI and nuoJ and nuoK and Asbog_RS11895 and Asbog_RS11955 and nuoH and WP_031241234.1 and nuoG and nuoF and nuoC and WP_062165978.1

14. NADH dehydrogenase (ubiquinone-8 & 3 protons) (periplasm), EC 1.6.5.3
   4 H+ [cytosol] + NADH [cytosol] + Ubiquinone-8 [cytosol] => NAD+ [cytosol] + Ubiquinol-8 [cytosol] + 3 H+ [periplasm]
   Genes: Asbog_RS11950 and nuoE and nuoI and nuoJ and nuoK and Asbog_RS11895 and Asbog_RS11955 and nuoH and WP_031241234.1 and nuoG and nuoF and nuoC and WP_062165978.1

15. NADH dehydrogenase (menaquinone-8 & 3 protons) (periplasm), EC 1.6.5.3
   4 H+ [cytosol] + Menaquinone 8 [cytosol] + NADH [cytosol] => Menaquinol 8 [cytosol] + NAD+ [cytosol] + 3 H+ [periplasm]
   Genes: Asbog_RS11950 and nuoE and nuoI and nuoJ and nuoK and Asbog_RS11895 and Asbog_RS11955 and nuoH and WP_031241234.1 and nuoG and nuoF and nuoC and WP_062165978.1

16. NADH dehydrogenase (ubiquinone-8 )
   H+ + NADH + Ubiquinone-8 => NAD+ + Ubiquinol-8  (cytosol)
   Genes: Asbog_RS09690

17. NADH dehydrogenase (menaquinone-8 & 2 protons), EC 1.6.5.3
   3 H+ [cytosol] + Menaquinone 8 [cytosol] + NADH [cytosol] => Menaquinol 8 [cytosol] + NAD+ [cytosol] + 2 H+ [extracellular space]
   Genes: Asbog_RS11950 and nuoE and nuoI and nuoJ and nuoK and Asbog_RS11895 and Asbog_RS11955 and nuoH and WP_031241234.1 and nuoG and nuoF and nuoC and WP_062165978.1

18. NADPH Quinone Reductase (Ubiquinone-8)
   H+ + NADPH + Ubiquinone-8 => NADP+ + Ubiquinol-8  (cytosol)
   Genes: Asbog_RS02395

19. QRr
   H+ + NADPH + Ubiquinone => NADP+ + Ubiquinol  (cytosol)
   Genes: Asbog_RS00445

20. Thioredoxin reductase (NADPH), EC 1.8.1.9
   H+ + NADPH + Oxidized thioredoxin => NADP+ + Reduced thioredoxin  (cytosol)
   Genes: Asbog_RS00835 or ahpF or trxB or Asbog_RS00980 or (trxA and trxB) or (Asbog_RS00835 and trxB)

21. NADH dehydrogenase (demethylmenaquinone-8 & 3 protons) (periplasm), EC 1.6.5.3
   2-Demethylmenaquinone 8 [cytosol] + 4 H+ [cytosol] + NADH [cytosol] => 2-Demethylmenaquinol 8 [cytosol] + NAD+ [cytosol] + 3 H+ [periplasm]
   Genes: Asbog_RS11950 and nuoE and nuoI and nuoJ and nuoK and Asbog_RS11895 and Asbog_RS11955 and nuoH and WP_031241234.1 and nuoG and nuoF and nuoC and WP_062165978.1

22. Tetrathionate Dehydrogenase Demethylmenaquinol 8 periplasm
   2-Demethylmenaquinol 8 [cytosol] + Tetrathionate [periplasm] => 2-Demethylmenaquinone 8 [cytosol] + 2 H+ [periplasm] + 2 Thiosulfate [periplasm]

23. NADH dehydrogenase (demethylmenaquinone-8 & 2.8 protons), EC 1.6.5.3
   2-Demethylmenaquinone 8 [cytosol] + 3.8 H+ [cytosol] + NADH [cytosol] => 2-Demethylmenaquinol 8 [cytosol] + NAD+ [cytosol] + 2.8 H+ [extracellular space]
   Genes: Asbog_RS11950 and nuoE and nuoI and nuoJ and nuoK and Asbog_RS11895 and Asbog_RS11955 and nuoH and WP_031241234.1 and nuoG and nuoF and nuoC and WP_062165978.1

24. NADH dehydrogenase (demethylmenaquinone-8 & 0 protons)
   2-Demethylmenaquinone 8 + H+ + NADH => 2-Demethylmenaquinol 8 + NAD+  (cytosol)
   Genes: Asbog_RS09690

Genes: Asbog_RS04380, cydB, cyoB, cyoD, cyoC, cyoA, glpD, Asbog_RS04450, WP_083510913.1, dld, lldD, Asbog_RS04710, Asbog_RS09690, Asbog_RS11950, nuoE, nuoI, nuoJ, nuoK, Asbog_RS11895, Asbog_RS11955, nuoH, WP_031241234.1, nuoG, nuoF, nuoC, WP_062165978.1, Asbog_RS02395, Asbog_RS10805, Asbog_RS00445, Asbog_RS00835, ahpF, trxB, Asbog_RS00980, trxA

Subsystem: Oxidative Phosphorylation